UDP-alpha-D-xylose biosynthesis in Micromonospora parathelypteridis

Class: Nucleotide-sugar biosynthesis. Proteins placed by automatic annotation (unreviewed entries).

Other members. Genes: HNR20_002711 (A0A840VQF6)
